Trehalose biosynthesis in Jiella pacifica

Class: Glycan biosynthesis. Proteins placed by automatic annotation (unreviewed entries).

Member: trehalose-phosphatase (EC 3.1.3.12). Genes: otsB (GTK09_15505, A0A6N9T3K5)
  alpha,alpha-trehalose 6-phosphate + H2O = alpha,alpha-trehalose + phosphate [RHEA:23420]
Other members. Genes: treZ (GTK09_05340, A0A6N9T4G2)
